A KEGG organism pathway
Organism: Corallococcus exiguus (Prokaryotes > Bacteria > Myxococcota > Corallococcus)
Projected from a reference pathway through KEGG orthologs, so not all of it need apply to this organism.

[Reactions]
- Arachidonate => 15(S)-HPETE. Arachidonate + Oxygen <=> 15(S)-HPETE (R01593, EC 1.13.11.33). Catalysed by arachidonate 15-lipoxygenase: ACN6A2_03050.
- Leukotriene A4 => Leukotriene B4. Leukotriene A4 + H2O <=> Leukotriene B4 (R03057, EC 3.3.2.6). Catalysed by leukotriene-A4 hydrolase: ACN6A2_05165.

The pathway described above: Arachidonic acid metabolism - Corallococcus exiguus
KEGG pathway cexi00590
Class: Metabolism > Lipid metabolism
